Organism: Massilia aurea. Proteins placed by automatic annotation (unreviewed entries).

Member: apolipoprotein N-acyltransferase (EC 2.3.1.269). Genes: lnt (NM04_24920, A0A422QE63), lnt (HD842_003854, A0A7X0CG33)
  N-terminal S-1,2-diacyl-sn-glyceryl-L-cysteinyl-[lipoprotein] + a glycerophospholipid = N-acyl-S-1,2-diacyl-sn-glyceryl-L-cysteinyl-[lipoprotein] + a 2-acyl-sn-glycero-3-phospholipid + H(+) [RHEA:48228]

Pathway: lipoprotein biosynthesis (N-acyl transfer) (protein modification) in Massilia aurea.
